Organism: Lysobacter daejeonensis GH1-9. Proteins placed by automatic annotation (unreviewed entries).

Sub-pathway: (S)-tetrahydrodipicolinate from L-aspartate
Step 1 of 4: aspartate kinase (EC 2.7.2.4); homoserine dehydrogenase (EC 1.1.1.3). Genes: N800_02585 (A0A0A0EWW8)
  L-aspartate + ATP = 4-phospho-L-aspartate + ADP [RHEA:23776]
  L-homoserine + NADP(+) = L-aspartate 4-semialdehyde + NADPH + H(+) [RHEA:15761]
  L-homoserine + NAD(+) = L-aspartate 4-semialdehyde + NADH + H(+) [RHEA:15757]
Step 2 of 4: aspartate-semialdehyde dehydrogenase (EC 1.2.1.11). Genes: asd (N800_13000, A0A0A0EXF1)
  L-aspartate 4-semialdehyde + phosphate + NADP(+) = 4-phospho-L-aspartate + NADPH + H(+) [RHEA:24284]
Step 3 of 4: 4-hydroxy-tetrahydrodipicolinate synthase (EC 4.3.3.7). Genes: dapA (N800_12805, A0A0A0EYI0)
  L-aspartate 4-semialdehyde + pyruvate = (2S,4S)-4-hydroxy-2,3,4,5-tetrahydrodipicolinate + H2O + H(+) [RHEA:34171]
Step 4 of 4: 4-hydroxy-tetrahydrodipicolinate reductase (EC 1.17.1.8). Genes: dapB (N800_08205, A0A0A0F083)
  (S)-2,3,4,5-tetrahydrodipicolinate + NADP(+) + H2O = (2S,4S)-4-hydroxy-2,3,4,5-tetrahydrodipicolinate + NADPH + H(+) [RHEA:35331]
  (S)-2,3,4,5-tetrahydrodipicolinate + NAD(+) + H2O = (2S,4S)-4-hydroxy-2,3,4,5-tetrahydrodipicolinate + NADH + H(+) [RHEA:35323]

Sub-pathway: LL-2,6-diaminopimelate from (S)-tetrahydrodipicolinate (succinylase route)
Step 1 of 3: 2,3,4,5-tetrahydropyridine-2,6-dicarboxylate N-succinyltransferase (EC 2.3.1.117). Genes: dapD (N800_10735, A0A0A0F3V7)
  (S)-2,3,4,5-tetrahydrodipicolinate + succinyl-CoA + H2O = (S)-2-succinylamino-6-oxoheptanedioate + CoA [RHEA:17325]
Step 3 of 3: succinyl-diaminopimelate desuccinylase (EC 3.5.1.18). Genes: dapE (N800_10745, A0A0A0EZW6)
  N-succinyl-(2S,6S)-2,6-diaminopimelate + H2O = (2S,6S)-2,6-diaminopimelate + succinate [RHEA:22608]

Sub-pathway: DL-2,6-diaminopimelate from LL-2,6-diaminopimelate
Step 1 of 1: diaminopimelate epimerase (EC 5.1.1.7). Genes: dapF (N800_09800, A0A0A0ERL4)
  (2S,6S)-2,6-diaminopimelate = meso-2,6-diaminopimelate [RHEA:15393]

Not placed at a step:
Other members. Genes: N800_00755 (A0A0A0EVE6)

Pathway: L-lysine biosynthesis via DAP pathway (amino-acid biosynthesis) in Lysobacter daejeonensis GH1-9.
